Ligand: ENSOARG00020014692
Organism: Ovis aries

Receptors in cell-cell communication lists:
- NRXN1: listed by ConnectomeDB2025; inferred from the human pair; PMID 32706374